Organism: Triticum turgidum
Source: MapMan bin assignment (PLAZA 5.0)

Genes assigned to this bin (4):
TRITD3Bv1G045390 TRITD3Av1G036420 TRITD5Bv1G249000 TRITD4Av1G211320

MapMan bin: RNA biosynthesis > transcriptional regulation > transcription factor (DPB3)
Identifier: 15.5.48
Parent bin: RNA biosynthesis > transcriptional regulation
